Organism: Tychaedon coryphoeus. Proteins placed by automatic annotation (unreviewed entries).

Sub-pathway: creatine from L-arginine and glycine
Step 1 of 2: glycine amidinotransferase (EC 2.1.4.1). Genes: Gatm (CERCOR_R00724, A0A851R9D9)
  L-arginine + glycine = guanidinoacetate + L-ornithine [RHEA:13201]

Pathway: creatine biosynthesis (amine and polyamine biosynthesis) in Tychaedon coryphoeus.
